# Nitrotoluene degradation - Burkholderia territorii
KEGG pathway btei00633
Organism: Burkholderia territorii (Prokaryotes > Bacteria > Betaproteobacteria > Burkholderia)
Genes are placed on KEGG's reference pathway by orthology. The organism may not use every step.
Class: Metabolism > Xenobiotics biodegradation and metabolism

Reactions:
Trinitrotoluene => 4-Hydroxylamino-2,6-dinitrotoluene. Trinitrotoluene + 2 NADPH + 2 H+ <=> 4-Hydroxylamino-2,6-dinitrotoluene + 2 NADP+ + H2O (R08014, EC 1.-.-.-). Catalysed by N-ethylmaleimide reductase: WS51_09825, WS51_30310.
Trinitrotoluene => 4-Hydroxylamino-2,6-dinitrotoluene. Trinitrotoluene + 2 NADH + 2 H+ <=> 4-Hydroxylamino-2,6-dinitrotoluene + 2 NAD+ + H2O (R08017, EC 1.-.-.-). Catalysed by N-ethylmaleimide reductase: WS51_09825, WS51_30310.
Trinitrotoluene => 2-Hydroxylamino-4,6-dinitrotoluene. Trinitrotoluene + 2 NADH + 2 H+ <=> 2-Hydroxylamino-4,6-dinitrotoluene + 2 NAD+ + H2O (R08042, EC 1.-.-.-). Catalysed by N-ethylmaleimide reductase: WS51_09825, WS51_30310.
